Carbohydrate-active enzymes of one genome, by CAZy family (locus or protein name [GenBank protein]).
Glycoside Hydrolases (GH) in 32 proteins; GlycosylTransferases (GT) in 44 proteins; Carbohydrate Esterases (CE) in 14 proteins; Carbohydrate-Binding Modules (CBM) in 4 proteins

GH3
  SAMEA4412656_00254 (YbbD) [SNW16462.1]
GH6
  SAMEA4412656_04649 (CelA) [SNW20776.1]
GH13
  SAMEA4412656_04505 (TreS) [SNW20637.1]
  SAMEA4412656_02939 (fragment) [SNW19106.1]
  SAMEA4412656_02292 (NplT) [SNW18467.1]
  SAMEA4412656_02008 (TreY) [SNW18190.1]
  SAMEA4412656_02938 (MalL) (fragment) [SNW19105.1]
  SAMEA4412656_03150 (GlgE) [SNW19313.1]
GH15
  SAMEA4412656_02824 [SNW18993.1]
GH16
  SAMEA4412656_04659 (GlcA) [SNW20786.1]
GH57
  SAMEA4412656_01509 [SNW17700.1]
GH63
  SAMEA4412656_04702 [SNW20829.1]
GH65
  SAMEA4412656_03557 (fragment) [SNW19713.1]
  SAMEA4412656_04523 (KojP) [SNW20654.1]
GH76
  SAMEA4412656_00390 [SNW16596.1]
GH77
  SAMEA4412656_02229 (MalQ) [SNW18404.1]
GH176
  SAMEA4412656_03845 [SNW19996.1]
GH178
  SAMEA4412656_04482 [SNW20614.1]
GH183
  SAMEA4412656_01764 [SNW17951.1]
  SAMEA4412656_00828 [SNW17028.1]
  SAMEA4412656_04315 [SNW20456.1]
GHnc
  SAMEA4412656_02867 [SNW19036.1]
  SAMEA4412656_03626 [SNW19780.1]
  SAMEA4412656_00237 [SNW16445.1]
  SAMEA4412656_01396 [SNW17588.1]
  SAMEA4412656_03370 [SNW19526.1]
  SAMEA4412656_02866 [SNW19035.1]
  SAMEA4412656_04676 [SNW20803.1]
GT1
  SAMEA4412656_04620 [SNW20748.1]
  SAMEA4412656_04623 [SNW20751.1]
  SAMEA4412656_01988 [SNW18170.1]
  SAMEA4412656_02373 [SNW18548.1]
  SAMEA4412656_04640 [SNW20767.1]
  SAMEA4412656_02770 (CrtX) [SNW18939.1]
  SAMEA4412656_00612 (OleD) [SNW16814.1]
  SAMEA4412656_04639 [SNW20766.1]
GT2
  SAMEA4412656_01183 (WbbL) [SNW17378.1]
  SAMEA4412656_04377 (Glft1) [SNW20512.1]
  SAMEA4412656_01155 [SNW17350.1]
  SAMEA4412656_02436 (ArnC) (fragment) [SNW18610.1]
  SAMEA4412656_00906 [SNW17103.1]
  SAMEA4412656_01990 [SNW18172.1]
  SAMEA4412656_04410 (Glft2) [SNW20544.1]
GT4
  SAMEA4412656_00674 (MgtA) [SNW16876.1]
  SAMEA4412656_01508 [SNW17699.1]
  SAMEA4412656_02663 (Pima_1) [SNW18836.1]
  SAMEA4412656_04484 (Msha_3) [SNW20616.1]
  SAMEA4412656_01856 (PimB) [SNW18041.1]
  SAMEA4412656_01154 (Msha_2) [SNW17349.1]
  SAMEA4412656_03846 (Pima_2) [SNW19997.1]
  SAMEA4412656_03382 (Glga_2) [SNW19538.1]
  SAMEA4412656_00583 (Msha_1) [SNW16785.1]
  SAMEA4412656_00236 [SNW16444.1]
  SAMEA4412656_01749 (Glga_1) [SNW17936.1]
GT20
  SAMEA4412656_04013 (OtsA) [SNW20158.1]
GT28
  SAMEA4412656_01884 (MurG) [SNW18068.1]
GT35
  SAMEA4412656_03149 [SNW19312.1]
GT39
  SAMEA4412656_03661 [SNW19814.1]
GT51
  SAMEA4412656_04689 (PbpD) [SNW20816.1]
  SAMEA4412656_04282 (Pon1) [SNW20424.1]
GT53
  SAMEA4412656_04396 (EmbA) [SNW20530.1]
  SAMEA4412656_04397 (Embc_2) [SNW20531.1]
  SAMEA4412656_04395 (Embc_1) [SNW20529.1]
GT81
  SAMEA4412656_03386 [SNW19542.1]
GT85
  SAMEA4412656_04394 (AftA) [SNW20528.1]
GT87
  SAMEA4412656_01863 [SNW18048.1]
  SAMEA4412656_03440 (PimE) (fragment) [SNW19596.1]
GT89
  SAMEA4412656_04407 [SNW20541.1]
GT119
  SAMEA4412656_01883 (Ftsw_2) [SNW18067.1]
  SAMEA4412656_00021 (Ftsw_1) [SNW16230.1]
GTnc
  SAMEA4412656_01153 [SNW17348.1]
  SAMEA4412656_02700 [SNW18869.1]
CE1
  SAMEA4412656_04405 (Fbpc_5) [SNW20539.1]
  SAMEA4412656_01363 (FbpB) [SNW17557.1]
  SAMEA4412656_02315 (Fbpc_3) [SNW18490.1]
  SAMEA4412656_02288 (Fbpc_2) [SNW18463.1]
  SAMEA4412656_04406 (Fbpa_2) [SNW20540.1]
  SAMEA4412656_03604 (Fbpc_4) [SNW19759.1]
  SAMEA4412656_04404 [SNW20538.1]
CE5
  SAMEA4412656_01004 [SNW17200.1]
  SAMEA4412656_03524 [SNW19680.1]
  SAMEA4412656_01005 (Cut4) [SNW17201.1]
  SAMEA4412656_01160 (Cut1) [SNW17355.1]
CE14
  SAMEA4412656_03418 (MshB) [SNW19574.1]
  SAMEA4412656_03577 (McA) [SNW19732.1]
CEnc
  SAMEA4412656_00894 [SNW17091.1]
CBM48+GH13
  SAMEA4412656_03151 (GlgB) [SNW19314.1]
  SAMEA4412656_02007 (TreZ) [SNW18189.1]
  SAMEA4412656_04501 (Glgx_2) [SNW20633.1]
  SAMEA4412656_02009 (Glgx_1) [SNW18191.1]

Together, these records describe Mycolicibacterium thermoresistibile NCTC10409.